Spermidine biosynthesis in Phytoactinopolyspora halotolerans

Class: Amine and polyamine biosynthesis. Proteins placed by automatic annotation (unreviewed entries).

Sub-pathway: spermidine from putrescine
Step 1 of 1: spermidine synthase (EC 2.5.1.16). Genes: speE (G1H10_09380, A0A6L9S8T6)
  S-adenosyl 3-(methylsulfanyl)propylamine + putrescine = S-methyl-5'-thioadenosine + spermidine + H(+) [RHEA:12721]
